Organism: Methylosinus sporium. Proteins placed by automatic annotation (unreviewed entries).

Sub-pathway: phenylpyruvate from prephenate
Step 1 of 1: prephenate dehydratase (EC 4.2.1.51). Genes: C5689_14705 (A0A2U1SND2)
  prephenate + H(+) = 3-phenylpyruvate + CO2 + H2O [RHEA:21648]

Pathway: L-phenylalanine biosynthesis (amino-acid biosynthesis) in Methylosinus sporium.
